Lipid IV(A) biosynthesis in Halomonas eurihalina

Class: Glycolipid biosynthesis. Proteins placed by automatic annotation (unreviewed entries).

Sub-pathway: lipid IV(A) from (3R)-3-hydroxytetradecanoyl-[acyl-carrier-protein] and UDP-N-acetyl-alpha-D-glucosamine
Step 1 of 6: acyl-[acyl-carrier-protein]--UDP-N-acetylglucosamine O-acyltransferase (EC 2.3.1.129). Genes: lpxA (FZZ93_10085, A0A5D9D893)
  a (3R)-hydroxyacyl-[ACP] + UDP-N-acetyl-alpha-D-glucosamine = a UDP-3-O-[(3R)-3-hydroxyacyl]-N-acetyl-alpha-D-glucosamine + holo-[ACP] [RHEA:67812]
Step 2 of 6: UDP-3-O-acyl-N-acetylglucosamine deacetylase (EC 3.5.1.108). Genes: lpxC (FZZ93_13785, A0A5D9CV98)
  a UDP-3-O-[(3R)-3-hydroxyacyl]-N-acetyl-alpha-D-glucosamine + H2O = a UDP-3-O-[(3R)-3-hydroxyacyl]-alpha-D-glucosamine + acetate [RHEA:67816]
Step 4 of 6: UDP-2,3-diacylglucosamine diphosphatase (EC 3.6.1.54). Genes: lpxH (FZZ93_17045, A0A5D9CNJ5)
  UDP-2-N,3-O-bis[(3R)-3-hydroxytetradecanoyl]-alpha-D-glucosamine + H2O = 2-N,3-O-bis[(3R)-3-hydroxytetradecanoyl]-alpha-D-glucosaminyl 1-phosphate + UMP + 2 H(+) [RHEA:25213]
Step 6 of 6: tetraacyldisaccharide 4'-kinase (EC 2.7.1.130). Genes: lpxK (FZZ93_13850, A0A5D9CVF7)
  a lipid A disaccharide + ATP = a lipid IVA + ADP + H(+) [RHEA:67840]
